L-isoleucine biosynthesis in Stenomitos frigidus ULC18

Class: Amino-acid biosynthesis. Proteins placed by automatic annotation (unreviewed entries).

Sub-pathway: 2-oxobutanoate from pyruvate
Step 1 of 3: (R)-citramalate synthase (EC 2.3.3.21). Genes: cimA (C7B82_02995, A0A2T1ENW8)
  pyruvate + acetyl-CoA + H2O = (3R)-citramalate + CoA + H(+) [RHEA:19045]

Sub-pathway: L-isoleucine from 2-oxobutanoate
Step 1 of 4: acetolactate synthase (EC 2.2.1.6). Genes: ilvB (C7B82_18815, A0A2T1E1V1), C7B82_13820 (A0A2T1E6H7)
  2 pyruvate + H(+) = (2S)-2-acetolactate + CO2 [RHEA:25249]
Step 2 of 4: ketol-acid reductoisomerase (NADP(+)) (EC 1.1.1.86); ketol-acid reductoisomerase [NAD(P)(+)] (EC 1.1.1.383). Genes: ilvC (C7B82_02595, A0A2T1ENQ9)
  (2R)-2,3-dihydroxy-3-methylbutanoate + NADP(+) = (2S)-2-acetolactate + NADPH + H(+) [RHEA:22068]
  (2R,3R)-2,3-dihydroxy-3-methylpentanoate + NADP(+) = (S)-2-ethyl-2-hydroxy-3-oxobutanoate + NADPH + H(+) [RHEA:13493]
Step 3 of 4: dihydroxy-acid dehydratase (EC 4.2.1.9). Genes: ilvD (C7B82_00035, A0A2T1ESX7)
  (2R,3R)-2,3-dihydroxy-3-methylpentanoate = (S)-3-methyl-2-oxopentanoate + H2O [RHEA:27694]
  (2R)-2,3-dihydroxy-3-methylbutanoate = 3-methyl-2-oxobutanoate + H2O [RHEA:24809]
Step 4 of 4: branched-chain-amino-acid transaminase (EC 2.6.1.42). Genes: ilvE (C7B82_16840, A0A2T1E322)
  L-valine + 2-oxoglutarate = 3-methyl-2-oxobutanoate + L-glutamate [RHEA:24813]
  L-isoleucine + 2-oxoglutarate = (S)-3-methyl-2-oxopentanoate + L-glutamate [RHEA:24801]
  L-leucine + 2-oxoglutarate = 4-methyl-2-oxopentanoate + L-glutamate [RHEA:18321]
